Organism: Homo sapiens
Evidence: text mining, prediction, high-throughput screens or automatic expansion of pathway diagrams; not curated as such by hand

Text-mined or predicted regulation:
IGF1R (Insulin-like growth factor 1 receptor) acts on [this gene product] [NetworKIN; PMID 17570479]
Signalling regulators without a cited paper, each acts on [this gene product]: SRC, SYK [Li2012]
Transcription factors without a cited paper, each regulates transcription of [this gene product]: ARID3A, ATF4, BCL11A, BCL6, BHLHE22, ELF1, GFI1B, IRF2, IRF9, KLF1, KLF5, MAF, MBD2, MYB, MYNN, NEUROD1, NFE2, PAX5, POU2F2, RELA, RELB, RUNX1, SMAD1, SMAD5, STAT5B, TBX21, TCF12, TCF3, TCF7, YY1, ZBED1, ZKSCAN1, ZNF207, ZNF24, ZNF92 [ReMap, DoRothEA confidence D]; BATF, EBF1, NFKB1, ZBTB7A [ENCODE-proximal, ReMap, DoRothEA confidence D]; CEBPA, FOXP1 [JASPAR, PAZAR, DoRothEA confidence C]; CREM, ETS1, FLI1, LYL1, RARA, ZEB1 [ARACNe-GTEx, ReMap, DoRothEA confidence C]; CTCF [ENCODE-proximal, HOCOMOCO, JASPAR, PAZAR, DoRothEA confidence C]; E2F1, TAL1 [HOCOMOCO, PAZAR, DoRothEA confidence C]; E2F4, ESR1, HNF4A, MITF, SOX2, TFAP2C, ZNF263 [PAZAR, DoRothEA confidence D]; EGR1, STAT1, VDR [PAZAR, ReMap, DoRothEA confidence B]; FOS [ENCODE-proximal, PAZAR, DoRothEA confidence D]; GATA2 [ARACNe-GTEx, ENCODE-proximal, PAZAR, DoRothEA confidence D]; SPI1 [ARACNe-GTEx, PAZAR, DoRothEA confidence D]
Phosphorylation at Tyr273 by IGF1R [KEA; PMID 17570479]; SRC [Li2012]; SYK [Li2012]

Target: SH2B3
Identifier: Q9UQQ2
Protein name: SH2B adapter protein 3